CDP-diacylglycerol biosynthesis in Microvirga flocculans

Class: Phospholipid metabolism. Proteins placed by automatic annotation (unreviewed entries).

Sub-pathway: CDP-diacylglycerol from sn-glycerol 3-phosphate
Step 3 of 3: phosphatidate cytidylyltransferase (EC 2.7.7.41). Genes: GGR34_002516 (A0A7W6IG56)
  a 1,2-diacyl-sn-glycero-3-phosphate + CTP + H(+) = a CDP-1,2-diacyl-sn-glycerol + diphosphate [RHEA:16229]
